Pathway: Cysteine and methionine metabolism - Mannheimia sp. USDA-ARS-USMARC-1261
KEGG pathway mvr00270
Organism: Mannheimia sp. USDA-ARS-USMARC-1261 (Prokaryotes > Bacteria > other Gammaproteobacteria > Mannheimia)
Derived from the reference map by orthology, which does not show that the pathway is active here.
Class: Metabolism > Amino acid metabolism

Cysteine and methionine are sulfur-containing amino acids. Cysteine is synthesized from serine through different pathways in different organism groups. In bacteria and plants, cysteine is converted from serine (via acetylserine) by transfer of hydrogen sulfide. In animals, methionine-derived homocysteine is used as sulfur source and its condensation product with serine (cystathionine) is converted to cysteine. Cysteine is metabolized to pyruvate in multiple routes. Methionine is an essential amino acid, which animals cannot synthesize. In bacteria and plants, methionine is synthesized from aspartate. S-Adenosylmethionine (SAM), synthesized from methionine and ATP, is a methyl group donor in many important transfer reactions including DNA methylation for regulation of gene expression. SAM may also be used to regenerate methionine in the methionine salvage pathway.

Methionine biosynthesis, aspartate => homoserine => methionine (module M00017, complete in this genome)
(1) L-Aspartate => 4-Phospho-L-aspartate. ATP + L-Aspartate <=> ADP + 4-Phospho-L-aspartate (R00480, EC 2.7.2.4). Catalysed by aspartate kinase: X781_11510; bifunctional aspartokinase / homoserine dehydrogenase 1: X781_6270.
(2) 4-Phospho-L-aspartate => L-Aspartate 4-semialdehyde. L-Aspartate 4-semialdehyde + Orthophosphate + NADP+ <=> 4-Phospho-L-aspartate + NADPH + H+ (R02291, EC 1.2.1.11). Catalysed by aspartate-semialdehyde dehydrogenase: X781_6340.
(3) L-Aspartate 4-semialdehyde <=> L-Homoserine. L-Homoserine + NAD+ <=> L-Aspartate 4-semialdehyde + NADH + H+ (R01773, EC 1.1.1.3). Catalysed by bifunctional aspartokinase / homoserine dehydrogenase 1: X781_6270. Alternatively: L-Homoserine + NADP+ <=> L-Aspartate 4-semialdehyde + NADPH + H+ (R01775, EC 1.1.1.3). Catalysed by bifunctional aspartokinase / homoserine dehydrogenase 1: X781_6270.
(4) L-Homoserine <=> O-Succinyl-L-homoserine. Succinyl-CoA + L-Homoserine <=> CoA + O-Succinyl-L-homoserine (R01777, EC 2.3.1.46). Catalysed by homoserine O-acetyltransferase/O-succinyltransferase: X781_13200.
(5) O-Succinyl-L-homoserine => L-Cystathionine. O-Succinyl-L-homoserine + L-Cysteine <=> L-Cystathionine + Succinate (R03260, EC 2.5.1.48). Catalysed by cystathionine gamma-synthase: X781_12190.
(6) From the product of step 3: L-Homoserine => O-Phospho-L-homoserine. ATP + L-Homoserine <=> ADP + O-Phospho-L-homoserine (R01771, EC 2.7.1.39). Catalysed by homoserine kinase: X781_6260.
(7) O-Phospho-L-homoserine => L-Cystathionine. Reaction R13363. No gene is listed for this step.
(8) L-Cystathionine => L-Homocysteine. L-Cystathionine + H2O <=> L-Homocysteine + Ammonia + Pyruvate (R01286, EC 4.4.1.13). Catalysed by cysteine-S-conjugate beta-lyase: X781_8800.
(9) L-Homocysteine => L-Methionine. 5-Methyltetrahydropteroyltri-L-glutamate + L-Homocysteine <=> Tetrahydropteroyltri-L-glutamate + L-Methionine (R04405, EC 2.1.1.14). Catalysed by 5-methyltetrahydropteroyltriglutamate--homocysteine methyltransferase: X781_17610.

Cysteine biosynthesis, serine => cysteine (module M00021, complete in this genome)
(1) L-Serine <=> O-Acetyl-L-serine. L-Serine + Acetyl-CoA <=> O-Acetyl-L-serine + CoA (R00586, EC 2.3.1.30). Catalysed by serine O-acetyltransferase: X781_3590.
(2) O-Acetyl-L-serine + Hydrogen sulfide => L-Cysteine. O-Acetyl-L-serine + Hydrogen sulfide <=> L-Cysteine + Acetate (R00897, EC 2.5.1.47). Catalysed by cysteine synthase: X781_6250.

Cysteine biosynthesis, methionine => cysteine (module M00609, partly present)
(1) L-Methionine => S-Adenosyl-L-methionine. Orthophosphate + Diphosphate + S-Adenosyl-L-methionine <=> ATP + L-Methionine + H2O (R00177, EC 2.5.1.6). Catalysed by S-adenosylmethionine synthetase: X781_6570.
(2) S-Adenosyl-L-methionine => S-Adenosyl-L-homocysteine. Reaction R10404. No gene is listed for this step.
(3) S-Adenosyl-L-homocysteine => S-Ribosyl-L-homocysteine. S-Adenosyl-L-homocysteine + H2O <=> S-Ribosyl-L-homocysteine + Adenine (R00194, EC 3.2.2.9). Catalysed by adenosylhomocysteine nucleosidase: X781_1330.
(4) S-Ribosyl-L-homocysteine => L-Homocysteine. S-Ribosyl-L-homocysteine <=> (S)-4,5-Dihydroxypentane-2,3-dione + L-Homocysteine (R01291, EC 4.4.1.21). Catalysed by S-ribosylhomocysteine lyase: X781_18470.
(5) L-Homocysteine => L-Cystathionine. Reaction R10305. No gene is listed for this step.
(6) L-Cystathionine <=> L-Cysteine. Reaction R01001. No gene is listed for this step.

Further reactions
5'-Methylthioadenosine => 5-Methylthio-D-ribose. 5'-Methylthioadenosine + H2O <=> Adenine + 5-Methylthio-D-ribose (R01401, EC 3.2.2.9). Catalysed by adenosylhomocysteine nucleosidase: X781_1330.
5'-Methylthioadenosine => S-Methyl-5-thio-D-ribose 1-phosphate. 5'-Methylthioadenosine + Orthophosphate <=> Adenine + S-Methyl-5-thio-D-ribose 1-phosphate (R01402, EC 2.4.2.28). Catalysed by purine-nucleoside/S-methyl-5'-thioadenosine phosphorylase / adenosine deaminase: X781_11720.
L-Homoserine => O-Acetyl-L-homoserine. Acetyl-CoA + L-Homoserine <=> CoA + O-Acetyl-L-homoserine (R01776, EC 2.3.1.31). Catalysed by homoserine O-acetyltransferase/O-succinyltransferase: X781_13200.
O-Acetyl-L-homoserine => L-Homocysteine. O-Acetyl-L-homoserine + Thiosulfate + Thioredoxin + H+ <=> L-Homocysteine + Sulfite + Thioredoxin disulfide + Acetate (R02026). Catalysed by cystathionine gamma-synthase: X781_12190.
O-Acetyl-L-homoserine => L-Cystathionine. O-Acetyl-L-homoserine + L-Cysteine <=> L-Cystathionine + Acetate (R03217, EC 2.5.1.48). Catalysed by cystathionine gamma-synthase: X781_12190.
O-Succinyl-L-homoserine => 2-Oxobutanoate. O-Succinyl-L-homoserine + H2O <=> 2-Oxobutanoate + Succinate + Ammonia (R00999, EC 2.5.1.48). Catalysed by cystathionine gamma-synthase: X781_12190.
2-Oxobutanoate <=> (S)-2-Aminobutanoate. (S)-2-Aminobutanoate + 2-Oxoglutarate <=> 2-Oxobutanoate + L-Glutamate (R10991, EC 2.6.1.42). Catalysed by branched-chain amino acid aminotransferase: X781_5750.
O-Succinyl-L-homoserine => L-Homocysteine. O-Succinyl-L-homoserine + Hydrogen sulfide <=> L-Homocysteine + Succinate (R01288, EC 2.5.1.48). Catalysed by cystathionine gamma-synthase: X781_12190.
L-Cysteine <=> Pyruvate. L-Cysteine + H2O <=> Hydrogen sulfide + Pyruvate + Ammonia (R00782, EC 4.4.1.13). Catalysed by cysteine-S-conjugate beta-lyase: X781_8800.
3-Sulfino-L-alanine => 3-Sulfinylpyruvate. 3-Sulfino-L-alanine + 2-Oxoglutarate <=> 3-Sulfinylpyruvate + L-Glutamate (R02619, EC 2.6.1.1). Catalysed by aspartate aminotransferase: X781_11960.
L-Cysteine <=> Mercaptopyruvate. L-Cysteine + 2-Oxoglutarate <=> Mercaptopyruvate + Glutamate (R00896, EC 2.6.1.1). Catalysed by aspartate aminotransferase: X781_11960.
L-Cysteate <=> 3-Sulfopyruvate. L-Cysteate + 2-Oxoglutarate <=> 3-Sulfopyruvate + L-Glutamate (R02433, EC 2.6.1.1). Catalysed by aspartate aminotransferase: X781_11960.
L-Cysteine <=> D-Cysteine (R00903, EC 5.1.1.10). Catalysed by amino-acid racemase: X781_3880.
L-Cystine => Thiocysteine. L-Cystine + H2O <=> Pyruvate + Ammonia + Thiocysteine (R02408, EC 4.4.1.13). Catalysed by cysteine-S-conjugate beta-lyase: X781_8800.
L-Serine => Dehydroalanine. L-Serine <=> Dehydroalanine + H2O (R00590, EC 4.3.1.17). Catalysed by L-serine dehydratase: X781_8570.
O-Phospho-L-serine <=> 3-Phosphonooxypyruvate. O-Phospho-L-serine + 2-Oxoglutarate <=> 3-Phosphonooxypyruvate + L-Glutamate (R04173, EC 2.6.1.52). Catalysed by phosphoserine aminotransferase: X781_11430.
3-Phosphonooxypyruvate <=> 3-Phospho-D-glycerate. 3-Phospho-D-glycerate + NAD+ <=> 3-Phosphonooxypyruvate + NADH + H+ (R01513, EC 1.1.1.95). Catalysed by D-3-phosphoglycerate dehydrogenase / 2-oxoglutarate reductase: X781_19780.
O-Phospho-L-serine => L-Cysteine. O-Phospho-L-serine + Hydrogen sulfide <=> L-Cysteine + Orthophosphate (R07274, EC 2.5.1.47). Catalysed by cysteine synthase: X781_6250.
(2R)-3-Sulfolactate <=> 3-Sulfopyruvate. (2R)-3-Sulfolactate + NAD+ <=> 3-Sulfopyruvate + NADH + H+ (R07136, EC 1.1.1.37). Catalysed by malate dehydrogenase: X781_18320.

Modules complete in this genome
Cysteine biosynthesis, serine => cysteine (M00021)
Methionine biosynthesis, aspartate => homoserine => methionine (M00017)
